Protein neddylation in Oesophagostomum dentatum

Class: Protein modification. Proteins placed by automatic annotation (unreviewed entries).

Other members. Genes: OESDEN_24587 (A0A0B1RX56), OESDEN_16638 (A0A0B1SIH1), OESDEN_11639 (A0A0B1SXD0), OESDEN_11259 (A0A0B1T0H0)
